UMP biosynthesis via salvage pathway in Temnothorax longispinosus

Class: Pyrimidine metabolism. Proteins placed by automatic annotation (unreviewed entries).

Sub-pathway: UMP from uridine
Step 1 of 1: uridine/cytidine kinase (EC 2.7.1.48). Genes: DBV15_08686 (A0A4S2KMI8)
  uridine + ATP = UMP + ADP + H(+) [RHEA:16825]
  cytidine + ATP = CMP + ADP + H(+) [RHEA:24674]
Step 1 of 1: uridine/cytidine kinase (EC 2.7.1.48). Genes: DBV15_08450 (A0A4S2JQM4)
  cytidine + ATP = CMP + ADP + H(+) [RHEA:24674]
  uridine + ATP = UMP + ADP + H(+) [RHEA:16825]
